Nucleotides and nucleic acids in Andreesenia angusta DSM 1989
Subsystem of EMBL GEMs Andreesenia angusta DSM 1989, a genome-scale metabolic model of Andreesenia angusta DSM 1989. It holds 7 reactions and 2 genes.
The model file names no subsystems; reactions are grouped by the subsystem or pathway that their identifiers have in BiGG, VMH, KEGG or MetaCyc, so a group may be only a fragment of its pathway.

reaction | equation | compartment | EC | gene rule | PMID
NAD kinase  GTP | GTP + Nicotinamide adenine dinucleotide => GDP + H+ + Nicotinamide adenine dinucleotide phosphate | cytosol | 2.7.1.23 | WP_084655831.1 | -
NAD kinase  dATP | DATP + Nicotinamide adenine dinucleotide => DADP + H+ + Nicotinamide adenine dinucleotide phosphate | cytosol | 2.7.1.23 | WP_084655831.1 | -
NAD kinase  dGTP | DGTP + Nicotinamide adenine dinucleotide => DGDP + H+ + Nicotinamide adenine dinucleotide phosphate | cytosol | 2.7.1.23 | WP_084655831.1 | -
NAD kinase  dCTP | DCTP + Nicotinamide adenine dinucleotide => DCDP + H+ + Nicotinamide adenine dinucleotide phosphate | cytosol | 2.7.1.23 | WP_084655831.1 | -
NAD kinase  dTTP | DTTP + Nicotinamide adenine dinucleotide => DTDP + H+ + Nicotinamide adenine dinucleotide phosphate | cytosol | 2.7.1.23 | WP_084655831.1 | -
Phosphoribosylaminoimidazole synthetase | ATP + 2-(Formamido)-N1-(5-phospho-D-ribosyl)acetamidine => ADP + 5-amino-1-(5-phospho-D-ribosyl)imidazole + H+ + Phosphate | cytosol | 6.3.3.1 | WP_071062099.1 | -
Uricase | 2 H2O + O2 + Urate => Allantoin + CO2 + Hydrogen peroxide | cytosol | 1.7.3.3 | - | -

Genes: WP_084655831.1, WP_071062099.1